# Intestinal immune network for IgA production - Zonotrichia albicollis (white-throated sparrow)
KEGG pathway zab04672
Organism: Zonotrichia albicollis (white-throated sparrow) (Eukaryotes > Animals > Birds > Passeriformes)
Projected from a reference pathway through KEGG orthologs, so not all of it need apply to this organism.
Class: Organismal Systems > Immune system

Interactions and regulation (reference wiring, genes placed by orthology):
  CD86/102074169 [CD80] activates CD28 by binding.
  TNFSF13B activates TNFRSF13B, TNFRSF17 and TNFRSF13C by binding.
  MADCAM1 binds ITGA4.
  CXCL12 binds CXCR4.
  CD40LG activates CD40 by binding.
  ICOSLG activates ICOS by binding.

Genes:
  102074169: T-lymphocyte activation antigen CD80 [K05412]
  CD86 (102062169): T-lymphocyte activation antigen CD86 [K05413]
  102064778: class II histocompatibility antigen, B-L beta chain-like [K06752]
  102061585: DLA class II histocompatibility antigen, DR-1 beta chain-like [K06752]
  CD28 (102066711): T-cell-specific surface glycoprotein CD28 [K06470]
  102060430: uncharacterized protein LOC102060430 [K05428]
  IL6 (102065743): interleukin-6 [K05405]
  IL10 (102074567): interleukin-10 [K05443]
  TNFSF13B (102068989): tumor necrosis factor ligand superfamily member 13B [K05476]
  TNFRSF13B (102063418): tumor necrosis factor receptor superfamily member 13B [K05150]
  TNFRSF17 (102065527): tumor necrosis factor receptor superfamily member 17 [K05153]
  TNFRSF13C (102070185): tumor necrosis factor receptor superfamily member 13C [K05151]
  102067674: single-stranded DNA cytosine deaminase [K10989; EC 3.5.4.38]
  CD40 (102069643): tumor necrosis factor receptor superfamily member 5 isoform X1 [K03160]
  CD40LG (102060663): CD40 ligand [K03161]
  ICOS (102067178): inducible T-cell costimulator [K06713]
  ICOSLG (102071307): LOW QUALITY PROTEIN: ICOS ligand [K06710]
  CCR9 (102074269): C-C chemokine receptor type 9 [K04184]
  ITGA4 (102065268): integrin alpha-4 [K06483]
  CXCL12 (102069041): stromal cell-derived factor 1 [K10031]
  CXCR4 (102060444): C-X-C chemokine receptor type 4 [K04189]
  CCL28 (102075084): C-C motif chemokine 28 [K05513]
  MADCAM1 (102069433): mucosal addressin cell adhesion molecule 1 [K06779]
  MAP3K14 (102071857): mitogen-activated protein kinase kinase kinase 14 [K04466; EC 2.7.11.25]
  IL15 (102062251): interleukin-15 isoform X1 [K05433]
  PIGR (102073672): polymeric immunoglobulin receptor isoform X1 [K13073]
